Dimethylallyl diphosphate biosynthesis in Pseudidiomarina aestuarii

Class: Isoprenoid biosynthesis. Proteins placed by automatic annotation (unreviewed entries).

Sub-pathway: dimethylallyl diphosphate from (2E)-4-hydroxy-3-methylbutenyl diphosphate
Step 1 of 1: 4-hydroxy-3-methylbut-2-enyl diphosphate reductase (EC 1.17.7.4). Genes: ispH (CWE22_05205, A0A7Z6ZUJ3)
  dimethylallyl diphosphate + 2 oxidized [2Fe-2S]-[ferredoxin] + H2O = (2E)-4-hydroxy-3-methylbut-2-enyl diphosphate + 2 reduced [2Fe-2S]-[ferredoxin] + 2 H(+) [RHEA:24825]
  isopentenyl diphosphate + 2 oxidized [2Fe-2S]-[ferredoxin] + H2O = (2E)-4-hydroxy-3-methylbut-2-enyl diphosphate + 2 reduced [2Fe-2S]-[ferredoxin] + 2 H(+) [RHEA:24488]
